Coenzyme A biosynthesis in Castanea mollissima

Class: Cofactor biosynthesis. Proteins placed by automatic annotation (unreviewed entries).

Sub-pathway: CoA from (R)-pantothenate
Step 1 of 5: pantothenate kinase (EC 2.7.1.33). Genes: CMV_030418 (A0A8J4Q7K9)
  (R)-pantothenate + ATP = (R)-4'-phosphopantothenate + ADP + H(+) [RHEA:16373]
  (R)-4'-phosphopantothenate + H2O = (R)-pantothenate + phosphate [RHEA:68332]
  (R)-4'-phosphopantetheine + H2O = (R)-pantetheine + phosphate [RHEA:68328]
  (R)-4'-phosphopantetheine sulfonate + H2O = (R)-pantetheine sulfonate + phosphate [RHEA:68336]
